Atrazine degradation - Agarivorans sp. OAG1
KEGG pathway agar00791
Organism: Agarivorans sp. OAG1 (Prokaryotes > Bacteria > other Gammaproteobacteria > Agarivorans)
Derived from the reference map by orthology, which does not show that the pathway is active here.
Class: Metabolism > Xenobiotics biodegradation and metabolism

## Reactions
Urea => CO2. Urea + H2O <=> CO2 + 2 Ammonia (R00131, EC 3.5.1.5). Catalysed by urease subunit alpha: ureC (OAG1_39500); urease subunit beta: ureB (OAG1_39490); urease subunit gamma: ureA (OAG1_39480).
Urea => Urea-1-carboxylate. ATP + Urea + HCO3- <=> ADP + Orthophosphate + Urea-1-carboxylate (R00774, EC 6.3.4.6). Catalysed by urea/guanidine carboxylase: OAG1_22810.
Urea-1-carboxylate => CO2. Urea-1-carboxylate + H2O <=> 2 CO2 + 2 Ammonia (R00005, EC 3.5.1.54). Catalysed by allophanate hydrolase: OAG1_22800.
Urea => HCO3-. Urea + 2 H2O <=> HCO3- + 2 Ammonia (R13420, EC 3.5.1.5). Catalysed by urease subunit alpha: ureC; urease subunit beta: ureB; urease subunit gamma: ureA.
ATP + Guanidine + HCO3- <=> ADP + Orthophosphate + Carboxyguanidine (R13626, EC 6.3.4.26). Catalysed by urea/guanidine carboxylase: OAG1_22810.
Carboxyguanidine + H2O <=> Urea-1-carboxylate + Ammonia (R13628, EC 3.5.1.140). Catalysed by carboxyguanidine deiminase: OAG1_22830; carboxyguanidine deiminase: OAG1_22820.
